Organism: Calamus simplicifolius
Source: MapMan bin assignment (PLAZA 5.0)

Genes assigned to this bin (11):
CALSI_Maker00006231, CALSI_Maker00006244, CALSI_Maker00019153, CALSI_Maker00019161, CALSI_Maker00022014, CALSI_Maker00022018, CALSI_Maker00022020, CALSI_Maker00022031, CALSI_Maker00028803, CALSI_Maker00043351, CALSI_Maker00048735

MapMan bin: Coenzyme metabolism > tetrahydrofolate metabolism > tetrahydrofolate deformylase (PURU)
Identifier: 7.5.9
Parent bin: Coenzyme metabolism > tetrahydrofolate metabolism
